Pyrimidine degradation in Nitrosospira multiformis ATCC 25196

Genome GCF_000196355.1 (Betaproteobacteria); 4 of 7 orthologous groups present.

- PncA, Ureidoacrylate amidohydrolase (COG1335; EC 3.5.1.110): NMUL_RS04785 (WP_011380254.1, 193 aa), NMUL_RS11175 (WP_011381444.1, 195 aa)
  (1) (Z)-3-ureidoacrylate + H2O + H(+) = (Z)-3-aminoacrylate + NH4(+) + CO2. (2) (Z)-2-methylureidoacrylate + H2O + H(+) = (Z)-2-methylaminoacrylate + NH4(+) + CO2
- RidA, Enamine deaminase RidA (COG0251; EC 3.5.99.10): NMUL_RS04680 (WP_011380233.1, 129 aa), NMUL_RS11815 (WP_011381561.1, 129 aa)
  (1) 2-iminobutanoate + H2O = 2-oxobutanoate + NH4(+). (2) 2-iminopropanoate + H2O = pyruvate + NH4(+)
- NfnB, Malonic semialdehyde reductase (COG0778; EC 1.1.1.298): NMUL_RS16100 (WP_202944846.1, 356 aa)
  3-hydroxypropanoate + NADP(+) = 3-oxopropanoate + NADPH + H(+)
- YdfG, 3-hydroxy acid dehydrogenase (COG4221; 1.1.1.298;EC 1.1.1.381): NMUL_RS09400 (WP_041352522.1, 243 aa)
  3-hydroxypropanoate + NADP(+) = 3-oxopropanoate + NADPH + H(+); L-allo-threonine + NADP(+) = aminoacetone + CO2 + NADPH
Not found in this genome: SsuD (COG2141), RutF (COG1853), UraA (COG2233)
